L-lysine biosynthesis via DAP pathway in Paenibacillus terrae

Class: Amino-acid biosynthesis. Proteins placed by automatic annotation (unreviewed entries).

Sub-pathway: (S)-tetrahydrodipicolinate from L-aspartate
Step 1 of 4: aspartate kinase (EC 2.7.2.4). Genes: QD47_19280 (A0A0D7X1X5), QD47_03555 (A0A0D7X677)
  L-aspartate + ATP = 4-phospho-L-aspartate + ADP [RHEA:23776]
Step 2 of 4: aspartate-semialdehyde dehydrogenase (EC 1.2.1.11). Genes: asd (QD47_03560, A0A0D7X9U1)
  L-aspartate 4-semialdehyde + phosphate + NADP(+) = 4-phospho-L-aspartate + NADPH + H(+) [RHEA:24284]
Step 3 of 4: 4-hydroxy-tetrahydrodipicolinate synthase (EC 4.3.3.7). Genes: dapA (QD47_03550, A0A0D7X678)
  L-aspartate 4-semialdehyde + pyruvate = (2S,4S)-4-hydroxy-2,3,4,5-tetrahydrodipicolinate + H2O + H(+) [RHEA:34171]
Step 4 of 4: 4-hydroxy-tetrahydrodipicolinate reductase (EC 1.17.1.8). Genes: dapB (QD47_23760, A0A0D7WVR4)
  (S)-2,3,4,5-tetrahydrodipicolinate + NAD(+) + H2O = (2S,4S)-4-hydroxy-2,3,4,5-tetrahydrodipicolinate + NADH + H(+) [RHEA:35323]
  (S)-2,3,4,5-tetrahydrodipicolinate + NADP(+) + H2O = (2S,4S)-4-hydroxy-2,3,4,5-tetrahydrodipicolinate + NADPH + H(+) [RHEA:35331]

Sub-pathway: LL-2,6-diaminopimelate from (S)-tetrahydrodipicolinate (acetylase route)
Step 1 of 3: tetrahydrodipicolinate N-acetyltransferase (EC 2.3.1.89). Genes: dapH (QD47_17640, A0A0D7WYT3)
  (S)-2,3,4,5-tetrahydrodipicolinate + acetyl-CoA + H2O = L-2-acetamido-6-oxoheptanedioate + CoA [RHEA:13085]
Step 3 of 3: N-acetyldiaminopimelate deacetylase (EC 3.5.1.47). Genes: QD47_17635 (A0A0D7WYW3)
  N-acetyl-(2S,6S)-2,6-diaminopimelate + H2O = (2S,6S)-2,6-diaminopimelate + acetate [RHEA:20405]

Sub-pathway: DL-2,6-diaminopimelate from LL-2,6-diaminopimelate
Step 1 of 1: diaminopimelate epimerase (EC 5.1.1.7). Genes: dapF (QD47_27410, A0A0D7WTR5)
  (2S,6S)-2,6-diaminopimelate = meso-2,6-diaminopimelate [RHEA:15393]

Sub-pathway: L-lysine from DL-2,6-diaminopimelate
Step 1 of 1: diaminopimelate decarboxylase (EC 4.1.1.20). Genes: lysA (QD47_14540, A0A0D7X0J0)
  meso-2,6-diaminopimelate + H(+) = L-lysine + CO2 [RHEA:15101]
